A KEGG organism pathway
Organism: Anopheles coluzzii (Eukaryotes > Animals > Insects > Diptera)
Projected from a reference pathway through KEGG orthologs, so not all of it need apply to this organism.
Only part of this genome's gene assignments is listed here.

Genes
Chrac-14 (120951892): DNA polymerase epsilon subunit 3 [K02326; EC 2.7.7.7]
pont (120949154): RuvB-like protein 1 [K04499; EC 5.6.2.4]
Uch-L5 (120947726): ubiquitin carboxyl-terminal hydrolase isozyme L5 [K05610; EC 3.4.19.12]
120951068: actin-5C [K05692]
HDAC1 (120953183): histone deacetylase 1/2 [K06067; EC 3.5.1.98]
Nipped-A (120960979): transformation/transcription domain-associated protein [K08874]
120959211: transcriptional repressor protein YY1 [K09201]
Caf1-55 (120949435): histone-binding protein RBBP4 [K10752]
120949056: histone H2A [K11251]
120949398: histone H2A [K11251]
Tip60 (120950999): histone acetyltransferase Tip60 [K11304; EC 2.3.1.48]
120948170: inhibitor of growth protein 3 [K11319]
Brd8 (120948007): bromodomain-containing protein 8 [K11321]
E(Pc) (120959763): enhancer of polycomb-like protein [K11322]
DMAP1 (120948916): DNA methyltransferase 1-associated protein 1 [K11324]
rept (120956812): RuvB-like protein 2 [K11338; EC 5.6.2.3]
MRG15 (120948623): mortality factor 4-like protein 1 [K11339]
Gas41 (120956367): YEATS domain-containing protein 4 [K11341]
MrgBP (120954726): MRG-binding protein [K11343]
Eaf6 (120953471): chromatin modification-related protein EAF6 [K11344]
MBD-like (120947528): methyl-CpG-binding domain protein 2 [K11590]
RpI1 (120956307): chromodomain-helicase-DNA-binding protein 4 [K11643; EC 5.6.2.-]
brm (120959423): SWI/SNF-related matrix-associated actin-dependent regulator of chromatin subfamily A member 2/4 [K11647; EC 5.6.2.-]
Snr1 (120949458): SWI/SNF-related matrix-associated actin-dependent regulator of chromatin subfamily B member 1 [K11648]
mor (120953346): SWI/SNF-related matrix-associated actin-dependent regulator of chromatin subfamily C [K11649]
Bap111 (120949522): SWI/SNF-related matrix-associated actin-dependent regulator of chromatin subfamily E member 1 [K11651]
Bap55 (120958211): actin-like protein 6B [K11652]
osa (120947747): trithorax group protein osa isoform X1 [K11653]
120952445: chromatin accessibility complex protein 1 [K11656]
120953026: remodeling and spacing factor 1 [K11657]
MTA1-like (120947939): metastasis-associated protein MTA1 [K11660]
dom (120950147): helicase SRCAP/SWR1 [K11661; EC 5.6.2.-]
Arp6 (120961735): actin-related protein 6 [K11662]
120956161: zinc finger HIT domain-containing protein 1 [K11663]
YL-1 (120950044): vacuolar protein sorting-associated protein 72 [K11664]
120961336: chromatin-remodeling ATPase INO80 [K11665; EC 5.6.2.-]
120947977: INO80 complex subunit B [K11666]
120959787: INO80 complex subunit C [K11667]
120954640: INO80 complex subunit E [K11669]
120955428: nuclear factor related to kappa-B-binding protein [K11671]
Arp5 (120949934): actin-related protein 5 [K11672]
Arp8 (120959049): actin-related protein 8 [K11673]
Rcd5 (120953227): microspherule protein 1 [K11674]
Brd7-9 (120957964): bromodomain-containing protein 7 [K11723]
Nurf-38 (120950451): inorganic pyrophosphatase isoform X1 [K11726; EC 3.6.1.1]
E(bx) (120953744): nucleosome-remodeling factor subunit BPTF [K11728]
polybromo (120948433): protein polybromo-1 [K11757]
Bap170 (120948294): LOW QUALITY PROTEIN: AT-rich interactive domain-containing protein 2 [K11765]
d4 (120950477): zinc finger protein ubi-d4 [K13196]
simj (120950671): transcriptional repressor p66 alpha isoform X1 [K23194]
120958811: chromatin complexes subunit BAP18 [K23406]
BCL7-like (120951205): B-cell CLL/lymphoma 7 protein [K25605]
tou (120958688): bromodomain adjacent to zinc finger domain protein 2B [K26167]
CDK2AP1 (120952380): cyclin-dependent kinase 2-associated protein 1 [K26454]

The pathway described above: ATP-dependent chromatin remodeling - Anopheles coluzzii
KEGG pathway acoz03082
Class: Genetic Information Processing > Chromosome
